Transport in Myxococcus xanthus DK 1622
Subsystem of EMBL GEMs Myxococcus xanthus DK 1622, a genome-scale metabolic model of Myxococcus xanthus DK 1622. It holds 58 reactions and 48 genes.
The model file names no subsystems; reactions are grouped by the subsystem or pathway that their identifiers have in BiGG, VMH, KEGG or MetaCyc, so a group may be only a fragment of its pathway.

1. 2 Phosphoglycolate transport inout via proton symport
   H+ [extracellular space] + 2-Phosphoglycolate [extracellular space] ⇌ 2-Phosphoglycolate [cytosol] + H+ [cytosol]

2. 3  AMP transport inout via proton symport
   3'-AMP [extracellular space] + H+ [extracellular space] ⇌ H+ [cytosol] + 3'-AMP [cytosol]

3. 3  CMP transport in via proton symport
   3'-cmp [extracellular space] + H+ [extracellular space] ⇌ H+ [cytosol] + 3'-cmp [cytosol]

4. Guanosine 3  phsophate transport inout via proton symport
   3'-GMP [extracellular space] + H+ [extracellular space] ⇌ H+ [cytosol] + 3'-GMP [cytosol]

5. 3  UMP transport in via proton symport
   3'-UMP [extracellular space] + H+ [extracellular space] ⇌ H+ [cytosol] + 3'-UMP [cytosol]

6. L-alanine transport via ABC system
   ATP [cytosol] + H2O [cytosol] + L-Alanine [extracellular space] → ADP [cytosol] + L-Alanine [cytosol] + H+ [cytosol] + Phosphate [cytosol]
   Genes: MXAN_RS32260 and MXAN_RS32270 and MXAN_RS32275 and MXAN_RS32255 and MXAN_RS32265

7. L aspartate reversible transport via proton symport
   L-Aspartate [extracellular space] + H+ [extracellular space] ⇌ L-Aspartate [cytosol] + H+ [cytosol]
   Genes: MXAN_RS11620

8. Cadmium transport out via ABC system, EC 3.6.3.46
   ATP [cytosol] + Cadmium [cytosol] + H2O [cytosol] → ADP [cytosol] + H+ [cytosol] + Phosphate [cytosol] + Cadmium [extracellular space]
   Genes: MXAN_RS20730

9. Cadminum transport out via antiport
   Cadmium [cytosol] + H+ [extracellular space] + Potassium [extracellular space] → H+ [cytosol] + Potassium [cytosol] + Cadmium [extracellular space]
   Genes: MXAN_RS16375

10. Citrate transport in via Ni complex
   Citrate [extracellular space] + H+ [extracellular space] + Nickel [extracellular space] → Citrate [cytosol] + H+ [cytosol] + Nickel [cytosol]

11. Chromate transport out via proton antiport
   H+ [extracellular space] + Chromate [cytosol] → H+ [cytosol] + Chromate [extracellular space]

12. Copper export via ATPase, EC 3.6.3.4
   ATP [cytosol] + Cu2+ [cytosol] + H2O [cytosol] → ADP [cytosol] + H+ [cytosol] + Phosphate [cytosol] + Cu2+ [extracellular space]
   Genes: WP_011551100.1 or MXAN_RS16580

13. Dihydroxyacetone transport via facilitated diffusion
   Dihydroxyacetone [extracellular space] ⇌ Dihydroxyacetone [cytosol]

14. Iron (II) transport via ABC system
   ATP [cytosol] + H2O [cytosol] + Fe2+ [extracellular space] → ADP [cytosol] + Fe2+ [cytosol] + H+ [cytosol] + Phosphate [cytosol]
   Genes: obgE or (MXAN_RS02690 and MXAN_RS03715 and MXAN_RS03720)

15. Folate transport via proton simport
   H+ [extracellular space] + Folate [extracellular space] ⇌ H+ [cytosol] + Folate [cytosol]

16. D-fructose transport via PEP:Pyr PTS
   Phosphoenolpyruvate [cytosol] + D-Fructose [extracellular space] → D-Fructose 1-phosphate [cytosol] + Pyruvate [cytosol]
   Genes: MXAN_RS05120 or (MXAN_RS31645 and MXAN_RS05120 and ptsP)

17. Fumarate reversible transport via symport
   Fumarate [extracellular space] + H+ [extracellular space] ⇌ Fumarate [cytosol] + H+ [cytosol]
   Genes: WP_011553026.1

18. D-glucose transport via ABC system, EC 3.6.3.17
   ATP [cytosol] + H2O [cytosol] + D-Glucose [extracellular space] → ADP [cytosol] + D-Glucose [cytosol] + H+ [cytosol] + Phosphate [cytosol]
   Genes: MXAN_RS35290 and MXAN_RS35295 and WP_020477799.1

19. D-gluconate transport via proton symport, reversible
   D-Gluconate [extracellular space] + H+ [extracellular space] ⇌ D-Gluconate [cytosol] + H+ [cytosol]
   Genes: traA

20. L-glutamate transport via ABC system, EC 3.6.3.21
   ATP [cytosol] + H2O [cytosol] + L-Glutamate [extracellular space] → ADP [cytosol] + L-Glutamate [cytosol] + H+ [cytosol] + Phosphate [cytosol]
   Genes: MXAN_RS18035 and MXAN_RS26685

21. L glutamate transport via proton symport  reversible
   L-Glutamate [extracellular space] + H+ [extracellular space] ⇌ L-Glutamate [cytosol] + H+ [cytosol]
   Genes: MXAN_RS11620 or MXAN_RS18835

22. Na+/glutamate symport
   L-Glutamate [extracellular space] + Sodium [extracellular space] → L-Glutamate [cytosol] + Sodium [cytosol]
   Genes: MXAN_RS18835

23. Glycerol 3 phosphate transport in via proton symport
   Glycerol 3-phosphate [extracellular space] + H+ [extracellular space] → Glycerol 3-phosphate [cytosol] + H+ [cytosol]
   Genes: MXAN_RS12885

24. Glycine betaine transport via ABC system
   ATP [cytosol] + H2O [cytosol] + Glycine betaine [extracellular space] → ADP [cytosol] + Glycine betaine [cytosol] + H+ [cytosol] + Phosphate [cytosol]
   Genes: MXAN_RS10865 and MXAN_RS10870 and WP_011552327.1

25. Glycine betaine transport via proton symport, reversible
   Glycine betaine [extracellular space] + H+ [extracellular space] ⇌ Glycine betaine [cytosol] + H+ [cytosol]

26. Glycerol-3-phosphate : phosphate antiporter
   Phosphate [cytosol] + Glycerol 3-phosphate [extracellular space] → Glycerol 3-phosphate [cytosol] + Phosphate [extracellular space]
   Genes: MXAN_RS12885

27. L-isoleucine transport via ABC system
   ATP [cytosol] + H2O [cytosol] + L-Isoleucine [extracellular space] → ADP [cytosol] + H+ [cytosol] + L-Isoleucine [cytosol] + Phosphate [cytosol]
   Genes: MXAN_RS32260 and MXAN_RS32270 and MXAN_RS32275 and MXAN_RS32255 and MXAN_RS32265

28. Inositol transport in via proton symport
   H+ [extracellular space] + Myo-Inositol [extracellular space] ⇌ H+ [cytosol] + Myo-Inositol [cytosol]

29. Potassium ABC transporter, EC 3.6.3.12
   ATP [cytosol] + H2O [cytosol] + Potassium [extracellular space] → ADP [cytosol] + H+ [cytosol] + Potassium [cytosol] + Phosphate [cytosol]
   Genes: kdpA and kdpB and kdpC

30. Potassium transport via uniport (facilitated diffusion)
   Potassium [extracellular space] → Potassium [cytosol]
   Genes: MXAN_RS28405

31. L-leucine transport via ABC system
   ATP [cytosol] + H2O [cytosol] + L-Leucine [extracellular space] → ADP [cytosol] + H+ [cytosol] + L-Leucine [cytosol] + Phosphate [cytosol]
   Genes: MXAN_RS32260 and MXAN_RS32270 and MXAN_RS32275 and MXAN_RS32255 and MXAN_RS32265

32. L lysine transport out via proton antiport reversible
   L-Lysine [cytosol] + H+ [extracellular space] → H+ [cytosol] + L-Lysine [extracellular space]
   Genes: MXAN_RS24620

33. L malate reversible transport via proton symport
   H+ [extracellular space] + L-Malate [extracellular space] ⇌ H+ [cytosol] + L-Malate [cytosol]
   Genes: WP_011553026.1

34. Maltose transport via ABC system, EC 3.6.3.19
   ATP [cytosol] + H2O [cytosol] + Maltose [extracellular space] → ADP [cytosol] + H+ [cytosol] + Maltose [cytosol] + Phosphate [cytosol]
   Genes: MXAN_RS35290 and MXAN_RS35295 and WP_020477799.1

35. MALTHPabc
   ATP [cytosol] + H2O [cytosol] + Maltoheptaose [extracellular space] → ADP [cytosol] + H+ [cytosol] + Maltoheptaose [cytosol] + Phosphate [cytosol]
   Genes: MXAN_RS35290 and MXAN_RS35295 and WP_020477799.1

36. L-methionine transport via ABC system
   ATP [cytosol] + H2O [cytosol] + L-Methionine [extracellular space] → ADP [cytosol] + H+ [cytosol] + L-Methionine [cytosol] + Phosphate [cytosol]
   Genes: (MXAN_RS04645 and MXAN_RS04655 and MXAN_RS04650) or (MXAN_RS04645 and ftsE and MXAN_RS04650)

37. Magnesium transport in/out via permease (no H+)
   Magnesium [extracellular space] → Magnesium [cytosol]
   Genes: mgtE or MXAN_RS15890

38. Sodium proton antiporter (H:NA is 2)
   Sodium [cytosol] + 2 H+ [extracellular space] → 2 H+ [cytosol] + Sodium [extracellular space]
   Genes: nhaA

39. Nitrite transport in via proton symport, reversible
   H+ [extracellular space] + Nitrite [extracellular space] ⇌ H+ [cytosol] + Nitrite [cytosol]

40. Nitrate transport in via proton symport
   Nitrate [cytosol] + H+ [extracellular space] → H+ [cytosol] + Nitrate [extracellular space]

41. O-antigen unit (O5) translocase
   H+ [periplasm] + Undecaprenyl diphosphate galactose-rhamnose-mannose-abequose-acetyl [cytosol] → H+ [cytosol] + Undecaprenyl diphosphate galactose-rhamnose-mannose-abequose-acetyl [periplasm]

42. O-antigen unit (O5) translocase
   Undecaprenyl diphosphate galactose-rhamnose-mannose-abequose-acetyl [periplasm] → Undecaprenyl diphosphate galactose-rhamnose-mannose-abequose-acetyl [extracellular space]

43. Pdima translocase
   Phthiocerol dimycocerosate A (Mtb) [cytosol] → Phthiocerol dimycocerosate A (Mtb) [extracellular space]

44. Phosphate transport via ABC system, EC 3.6.3.27
   ATP [cytosol] + H2O [cytosol] + Phosphate [extracellular space] → ADP [cytosol] + H+ [cytosol] + 2 Phosphate [cytosol]
   Genes: WP_026114171.1 or (MXAN_RS23270 and WP_011554776.1 and pstA and WP_026114171.1)

45. Inorganic diphosphatase (sodium translocation)
   H2O [cytosol] + Sodium [cytosol] + Diphosphate [cytosol] → H+ [cytosol] + 2 Phosphate [cytosol] + Sodium [extracellular space]
   Genes: MXAN_RS08105

46. Ppdima translocase
   Phenol phthiocerol dimycocerosate (Mtb) [cytosol] → Phenol phthiocerol dimycocerosate (Mtb) [extracellular space]

47. L-proline transport via ABC system
   ATP [cytosol] + H2O [cytosol] + L-Proline [extracellular space] → ADP [cytosol] + H+ [cytosol] + Phosphate [cytosol] + L-Proline [cytosol]
   Genes: MXAN_RS10865 and MXAN_RS10870 and WP_011552327.1

48. D-ribose transport via ABC system, EC 3.6.3.17
   ATP [cytosol] + H2O [cytosol] + D-Ribose [extracellular space] → ADP [cytosol] + H+ [cytosol] + Phosphate [cytosol] + D-Ribose [cytosol]
   Genes: MXAN_RS35290 and MXAN_RS35295 and WP_020477799.1

49. Spermidine transport in via proton symport
   H+ [periplasm] + Spermidine [periplasm] → H+ [cytosol] + Spermidine [cytosol]

50. Sulfur diffusion
   Sulfur [extracellular space] ⇌ Sulfur [cytosol]
   Genes: none (spontaneous)

51. Sulfate transport via ABC system, EC 3.6.3.25
   ATP [cytosol] + H2O [cytosol] + Sulfate [extracellular space] → ADP [cytosol] + H+ [cytosol] + Phosphate [cytosol] + Sulfate [cytosol]
   Genes: MXAN_RS31525

52. Tartrate/succinate antiporter
   Succinate [cytosol] + L-tartrate [extracellular space] ⇌ L-tartrate [cytosol] + Succinate [extracellular space]

53. L threonine reversible transport via proton symport
   H+ [extracellular space] + L-Threonine [extracellular space] ⇌ H+ [cytosol] + L-Threonine [cytosol]
   Genes: MXAN_RS31535

54. Trehalose  transport via ABC system
   ATP [cytosol] + H2O [cytosol] + Trehalose [extracellular space] → ADP [cytosol] + H+ [cytosol] + Phosphate [cytosol] + Trehalose [cytosol]
   Genes: MXAN_RS35290 and MXAN_RS35295 and WP_020477799.1

55. Thiosulfate transport via ABC system, EC 3.6.3.25
   ATP [cytosol] + H2O [cytosol] + Thiosulfate [extracellular space] → ADP [cytosol] + H+ [cytosol] + Phosphate [cytosol] + Thiosulfate [cytosol]
   Genes: MXAN_RS31525

56. L-valine transport via ABC system
   ATP [cytosol] + H2O [cytosol] + L-Valine [extracellular space] → ADP [cytosol] + H+ [cytosol] + Phosphate [cytosol] + L-Valine [cytosol]
   Genes: MXAN_RS32260 and MXAN_RS32270 and MXAN_RS32275 and MXAN_RS32255 and MXAN_RS32265

57. D-xylose transport via ABC system
   ATP [cytosol] + H2O [cytosol] + D-Xylose [extracellular space] → ADP [cytosol] + H+ [cytosol] + Phosphate [cytosol] + D-Xylose [cytosol]
   Genes: MXAN_RS35290 and MXAN_RS35295 and WP_020477799.1

58. Zinc transport out via antiport
   Zinc [cytosol] + H+ [extracellular space] + Potassium [extracellular space] → H+ [cytosol] + Potassium [cytosol] + Zinc [extracellular space]
   Genes: MXAN_RS16375